Organism: Asparagus officinalis
Source: MapMan bin assignment (PLAZA 5.0)

Genes assigned to this bin (25):
evm.TU.AsparagusV1_01.1035.V1.1, evm.TU.AsparagusV1_03.1493.V1.1, evm.TU.AsparagusV1_01.1457.V1.1, evm.TU.AsparagusV1_08.994.V1.1, evm.TU.AsparagusV1_09.480.V1.1, evm.TU.AsparagusV1_02.1983.V1.1, evm.TU.AsparagusV1_02.711.V1.1, evm.TU.AsparagusV1_05.1643.V1.1, evm.TU.AsparagusV1_04.1240.V1.1, evm.TU.AsparagusV1_01.1895.V1.1, evm.TU.AsparagusV1_07.2340.V1.1, evm.TU.AsparagusV1_05.1660.V1.1, evm.TU.AsparagusV1_10.1371.V1.1, evm.TU.AsparagusV1_10.1797.V1.1, evm.TU.AsparagusV1_09.991.V1.1, evm.TU.AsparagusV1_Unassigned.410.V1.1, evm.TU.AsparagusV1_03.2544.V1.1, evm.TU.AsparagusV1_03.1251.V1.1, evm.TU.AsparagusV1_03.429.V1.1, evm.TU.AsparagusV1_01.391.V1.1, evm.TU.AsparagusV1_07.469.V1.1, evm.TU.AsparagusV1_03.423.V1.1, evm.TU.AsparagusV1_02.710.V1.1, evm.TU.AsparagusV1_01.3361.V1.1, evm.TU.AsparagusV1_04.2188.V1.1

MapMan bin: Multi-process regulation > calcium-dependent signalling > calcium sensor and kinase (CPK)
Identifier: 27.7.4
Parent bin: Multi-process regulation > calcium-dependent signalling
